Purine nucleoside salvage in Marinobacter salsuginis

Class: Purine metabolism. Proteins placed by automatic annotation (unreviewed entries).

Member: S-methyl-5'-thioinosine phosphorylase (EC 2.4.2.44). Genes: MS5N3_04790 (A0A5M3PJK3)
  S-methyl-5'-thioinosine + phosphate = 5-(methylsulfanyl)-alpha-D-ribose 1-phosphate + hypoxanthine [RHEA:30643]
